A KEGG organism pathway
Organism: Paracoccus alcaliphilus (Prokaryotes > Bacteria > Alphaproteobacteria > Paracoccus)
The steps and any description are KEGG's general ones. This genome's genes are matched to them by orthology.

Reaction sequence 1:
1. Tetrahydrofolate <=> 5,10-Methylenetetrahydrofolate. 5,10-Methylenetetrahydrofolate + Glycine + H2O <=> Tetrahydrofolate + L-Serine (R00945, EC 2.1.2.1). Catalysed by glycine hydroxymethyltransferase: JHW40_00770, JHW40_16630.
2. 5,10-Methylenetetrahydrofolate <=> 5,10-Methenyltetrahydrofolate. 5,10-Methylenetetrahydrofolate + NADP+ <=> 5,10-Methenyltetrahydrofolate + NADPH (R01220, EC 1.5.1.5). Catalysed by methylenetetrahydrofolate dehydrogenase (NADP+) / methenyltetrahydrofolate cyclohydrolase: folD (JHW40_18700).
3. 5,10-Methenyltetrahydrofolate <=> 10-Formyltetrahydrofolate. 5,10-Methenyltetrahydrofolate + H2O <=> 10-Formyltetrahydrofolate + H+ (R01655, EC 3.5.4.9). Catalysed by methylenetetrahydrofolate dehydrogenase (NADP+) / methenyltetrahydrofolate cyclohydrolase: folD.
4. 10-Formyltetrahydrofolate <=> Tetrahydrofolate. Tetrahydrofolate + Formate + ATP <=> ADP + Orthophosphate + 10-Formyltetrahydrofolate (R00943, EC 6.3.4.3). Catalysed by formate--tetrahydrofolate ligase: JHW40_16470.

Reaction sequence 2:
1. Choline => Betaine aldehyde. Choline + Acceptor <=> Betaine aldehyde + Reduced acceptor (R01025, EC 1.1.99.1). Catalysed by choline dehydrogenase: betA (JHW40_10070).
2. Betaine aldehyde => Betaine. Betaine aldehyde + NAD+ + H2O <=> Betaine + NADH + 2 H+ (R02565, EC 1.2.1.8). Catalysed by betaine-aldehyde dehydrogenase: betB (JHW40_10065). Alternatively: Betaine aldehyde + NADP+ + H2O <=> Betaine + NADPH + 2 H+ (R02566, EC 1.2.1.8). Catalysed by betaine-aldehyde dehydrogenase: betB.

Reaction sequence 3 (genes listed for only part of it):
1. L-Methionine => S-Adenosyl-L-methionine. Orthophosphate + Diphosphate + S-Adenosyl-L-methionine <=> ATP + L-Methionine + H2O (R00177, EC 2.5.1.6). Catalysed by S-adenosylmethionine synthetase: JHW40_13035.
2. S-Adenosyl-L-methionine => S-Adenosyl-L-homocysteine. Reaction R04858. No gene is listed for this step.
3. S-Adenosyl-L-homocysteine => L-Homocysteine. S-Adenosyl-L-homocysteine + H2O <=> Adenosine + L-Homocysteine (R00192, EC 3.13.2.1). Catalysed by adenosylhomocysteinase: JHW40_13040.
4. L-Serine + L-Homocysteine => L-Cystathionine. Reaction R01290. No gene is listed for this step.

Further reactions:
- 5-Methyltetrahydrofolate <=> Tetrahydrofolate. 5-Methyltetrahydrofolate + L-Homocysteine <=> Tetrahydrofolate + L-Methionine (R00946, EC 2.1.1.13). Catalysed by 5-methyltetrahydrofolate--homocysteine methyltransferase: metH (JHW40_10340), JHW40_10345, bmt (JHW40_17705).
- Tetrahydrofolate <=> 5,10-Methylenetetrahydrofolate. [Protein]-S8-aminomethyldihydrolipoyllysine + Tetrahydrofolate <=> Dihydrolipoylprotein + 5,10-Methylenetetrahydrofolate + Ammonia (R04125, EC 2.1.2.10). Catalysed by glycine cleavage system T protein (aminomethyltransferase): gcvT (JHW40_05200), JHW40_18580, JHW40_18645.
- 5,10-Methylenetetrahydrofolate <=> Tetrahydrofolate. 5,10-Methylenetetrahydrofolate + dUMP + NADPH + H+ <=> Tetrahydrofolate + dTMP + NADP+ (R06613, EC 2.1.1.148). Catalysed by thymidylate synthase (FAD): JHW40_09160.
- 5,10-Methylenetetrahydrofolate => 5-Methyltetrahydrofolate. 5-Methyltetrahydrofolate + NAD+ <=> 5,10-Methylenetetrahydrofolate + NADH + H+ (R07168, EC 1.5.1.54). Catalysed by methylenetetrahydrofolate reductase (NADH): metF (JHW40_18055).
- 5,10-Methenyltetrahydrofolate => Folinic acid. Folinic acid <=> 5,10-Methenyltetrahydrofolate + H2O (R02300, EC 2.1.2.10). Catalysed by glycine cleavage system T protein (aminomethyltransferase): gcvT, JHW40_18580, JHW40_18645.
- Folinic acid => 5,10-Methenyltetrahydrofolate. ATP + Folinic acid + H+ <=> ADP + Orthophosphate + 5,10-Methenyltetrahydrofolate (R02301, EC 6.3.3.2). Catalysed by 5-formyltetrahydrofolate cyclo-ligase: JHW40_12290.
- 5,10-Methenyltetrahydrofolate => Tetrahydrofolate. 5'-Phosphoribosylglycinamide + 5,10-Methenyltetrahydrofolate + H2O <=> 5'-Phosphoribosyl-N-formylglycinamide + Tetrahydrofolate (R04326, EC 2.1.2.2). Catalysed by phosphoribosylglycinamide formyltransferase 1: JHW40_13120.
- 10-Formyltetrahydrofolate => Tetrahydrofolate. 10-Formyltetrahydrofolate + H2O <=> Formate + Tetrahydrofolate (R00944, EC 3.5.1.10). Catalysed by formyltetrahydrofolate deformylase: purU (JHW40_00760), purU (JHW40_18705).
- 10-Formyltetrahydrofolate <=> Tetrahydrofolate. 10-Formyltetrahydrofolate + 5'-Phosphoribosylglycinamide <=> Tetrahydrofolate + 5'-Phosphoribosyl-N-formylglycinamide (R04325, EC 2.1.2.2). Catalysed by phosphoribosylglycinamide formyltransferase 1: JHW40_13120.
- 10-Formyltetrahydrofolate <=> Tetrahydrofolate. 10-Formyltetrahydrofolate + 1-(5'-Phosphoribosyl)-5-amino-4-imidazolecarboxamide <=> Tetrahydrofolate + 1-(5'-Phosphoribosyl)-5-formamido-4-imidazolecarboxamide (R04560, EC 2.1.2.3). Catalysed by phosphoribosylaminoimidazolecarboxamide formyltransferase / IMP cyclohydrolase: purH (JHW40_03965).

Other genes on the map:
- gcvP (JHW40_05190): aminomethyl-transferring glycine dehydrogenase [K00281; EC 1.4.4.2]
- lpdA (JHW40_01815): dihydrolipoyl dehydrogenase [K00382; EC 1.8.1.4]
- lpdA (JHW40_04090): dihydrolipoyl dehydrogenase [K00382; EC 1.8.1.4]
- lpdA (JHW40_06805): dihydrolipoyl dehydrogenase [K00382; EC 1.8.1.4]
- gcvH (JHW40_05195): glycine cleavage system H protein [K02437]

The pathway described above: One carbon pool by folate - Paracoccus alcaliphilus
KEGG pathway palp00670
Class: Metabolism > Metabolism of cofactors and vitamins

Modules complete in this genome:
- C1-unit interconversion, prokaryotes (M00140)
- Betaine biosynthesis, choline => betaine (M00555)
- Glycine cleavage system (M00621)
